Arginine biosynthesis - Peribacillus frigoritolerans
KEGG pathway pfri00220
Organism: Peribacillus frigoritolerans (Prokaryotes > Bacteria > Bacilli > Peribacillus)
The steps and any description are KEGG's general ones. This genome's genes are matched to them by orthology.
Class: Metabolism > Amino acid metabolism

Ornithine biosynthesis, glutamate => ornithine (module M00028, complete in this genome)
1. L-Glutamate => N-Acetyl-L-glutamate. Acetyl-CoA + L-Glutamate <=> CoA + N-Acetyl-L-glutamate (R00259, EC 2.3.1.1). Catalysed by glutamate N-acetyltransferase / amino-acid N-acetyltransferase: argJ (L8956_06400).
2. N-Acetyl-L-glutamate => N-Acetyl-L-glutamate 5-phosphate. ATP + N-Acetyl-L-glutamate <=> ADP + N-Acetyl-L-glutamate 5-phosphate (R02649, EC 2.7.2.8). Catalysed by acetylglutamate kinase: argB (L8956_06405).
3. N-Acetyl-L-glutamate 5-phosphate => N-Acetyl-L-glutamate 5-semialdehyde. N-Acetyl-L-glutamate 5-semialdehyde + Orthophosphate + NADP+ <=> N-Acetyl-L-glutamate 5-phosphate + NADPH + H+ (R03443, EC 1.2.1.38). Catalysed by N-acetyl-gamma-glutamyl-phosphate reductase: argC (L8956_06395).
4. N-Acetyl-L-glutamate 5-semialdehyde => N-Acetylornithine. N-Acetylornithine + 2-Oxoglutarate <=> N-Acetyl-L-glutamate 5-semialdehyde + L-Glutamate (R02283, EC 2.6.1.11). Catalysed by acetylornithine/N-succinyldiaminopimelate aminotransferase: L8956_06410.
5. N-Acetylornithine => L-Ornithine. N-Acetylornithine + H2O <=> Acetate + L-Ornithine (R00669, EC 3.5.1.16). Catalysed by acetylornithine deacetylase: L8956_14815, L8956_20280. Alternatively: N-Acetylornithine + L-Glutamate <=> L-Ornithine + N-Acetyl-L-glutamate (R02282, EC 2.3.1.35). Catalysed by glutamate N-acetyltransferase / amino-acid N-acetyltransferase: argJ.

Arginine biosynthesis, ornithine => arginine (module M00844, complete in this genome)
1. Carbamoyl phosphate + L-Ornithine => L-Citrulline. Carbamoyl phosphate + L-Ornithine <=> Orthophosphate + L-Citrulline (R01398, EC 2.1.3.3). Catalysed by ornithine carbamoyltransferase: argF (L8956_06425).
2. L-Citrulline + L-Aspartate => N-(L-Arginino)succinate. ATP + L-Citrulline + L-Aspartate <=> AMP + Diphosphate + N-(L-Arginino)succinate (R01954, EC 6.3.4.5). Catalysed by argininosuccinate synthase: L8956_18905.
3. N-(L-Arginino)succinate => L-Arginine + Fumarate. N-(L-Arginino)succinate <=> Fumarate + L-Arginine (R01086, EC 4.3.2.1). Catalysed by argininosuccinate lyase: argH (L8956_03365), argH (L8956_18900), argH (L8956_20935).

Ornithine-ammonia cycle (module M00978, partly present)
1. Ammonia => L-Glutamine. ATP + L-Glutamate + Ammonia <=> ADP + Orthophosphate + L-Glutamine (R00253, EC 6.3.1.2). Catalysed by glutamine synthetase: glnA (L8956_08880).
2. L-Glutamine => Carbamoyl phosphate. 2 ATP + L-Glutamine + HCO3- + H2O <=> 2 ADP + Orthophosphate + L-Glutamate + Carbamoyl phosphate (R00575, EC 6.3.5.5). Catalysed by carbamoyl-phosphate synthase large subunit: L8956_06420, carB (L8956_08075); carbamoyl-phosphate synthase small subunit: L8956_06415, L8956_08070.
3. Carbamoyl phosphate => L-Citrulline. Reaction R01398 (argF), as in step 1 of module M00844.
4. L-Citrulline => N-(L-Arginino)succinate. Reaction R01954 (L8956_18905), as in step 2 of module M00844.
5. N-(L-Arginino)succinate => L-Arginine. Reaction R01086 (argH), as in step 3 of module M00844.
6. L-Arginine => CO2 + Ammonia. Reaction R13308. No gene is listed for this step.

Further reactions
- N-Acetyl-L-citrulline => L-Citrulline. N-Acetyl-L-citrulline + H2O <=> Acetate + L-Citrulline (R09107, EC 3.5.1.16). Catalysed by acetylornithine deacetylase: L8956_14815, L8956_20280.
- L-Arginine => L-Ornithine + Urea. L-Arginine + H2O <=> L-Ornithine + Urea (R00551, EC 3.5.3.1). Catalysed by arginase: rocF (L8956_00985), rocF (L8956_12270).
- L-Glutamate <=> Ammonia. L-Glutamate + NAD+ + H2O <=> 2-Oxoglutarate + Ammonia + NADH + H+ (R00243, EC 1.4.1.2, 1.4.1.3). Catalysed by glutamate dehydrogenase: L8956_15500, L8956_16250, L8956_19780; glutamate dehydrogenase (NAD(P)+): L8956_15655.
- L-Glutamate <=> Ammonia. L-Glutamate + NADP+ + H2O <=> 2-Oxoglutarate + Ammonia + NADPH + H+ (R00248, EC 1.4.1.3, 1.4.1.4). Catalysed by glutamate dehydrogenase (NAD(P)+): L8956_15655; glutamate dehydrogenase (NADP+): gdhA (L8956_15180), gdhA (L8956_26270).
- L-Arginine <=> L-Citrulline. 2 L-Arginine + 3 Reduced flavodoxin + 4 Oxygen <=> 2 L-Citrulline + 2 Nitric oxide + 3 Oxidized flavodoxin + 4 H2O (R11711, EC 1.14.14.47). Catalysed by nitric-oxide synthase, bacterial: L8956_14020.
- L-Glutamine => Ammonia. L-Glutamine + H2O <=> L-Glutamate + Ammonia (R00256, EC 3.5.1.2, 6.3.5.5). Catalysed by glutaminase: glsA (L8956_04195), L8956_04805; carbamoyl-phosphate synthase large subunit: L8956_06420, carB; carbamoyl-phosphate synthase small subunit: L8956_06415, L8956_08070; phosphoribosylformylglycinamidine synthase subunit PurQ / glutaminase: purQ (L8956_02275).
- 2-Oxoglutarate => L-Glutamate. L-Aspartate + 2-Oxoglutarate <=> Oxaloacetate + L-Glutamate (R00355, EC 2.6.1.1). Catalysed by aspartate aminotransferase: L8956_15190, L8956_15955.

Other genes on the map
- L8956_18535: GNAT family N-acetyltransferase

Modules complete in this genome
- Ornithine biosynthesis, glutamate => ornithine (M00028)
- Arginine biosynthesis, ornithine => arginine (M00844)
